# Protein modification > phosphorylation > CAMK protein kinase superfamily > SNF1-related SnRK1 kinase complex > regulatory subunit beta

Organism: Hordeum vulgare
Source: MapMan bin assignment (PLAZA 5.0)

Genes assigned to this bin (4):
- Horvu_MOREX_1H01G007000
- Horvu_MOREX_1H01G436100
- Horvu_MOREX_2H01G106500
- Horvu_MOREX_4H01G281400

Identifier: 18.4.5.1.2
Parent bin: Protein modification > phosphorylation > CAMK protein kinase superfamily > SNF1-related SnRK1 kinase complex
